EMBL GEMs Faecalicatena contorta 2789STDY5834876: Vitamins and Cofactor Biosynthesis
Organism: Faecalicatena contorta 2789STDY5834876
6 reactions and 3 genes.
The model file names no subsystems; reactions are grouped by the subsystem or pathway that their identifiers have in BiGG, VMH, KEGG or MetaCyc, so a group may be only a fragment of its pathway.

1. Hydroxymethylpyrimidine kinase (CTP)
   4-Amino-5-hydroxymethyl-2-methylpyrimidine + CTP -> 4-Amino-2-methyl-5-phosphomethylpyrimidine + CDP + H+  (cytosol)
   Genes: WP_050639528.1

2. Hydroxymethylpyrimidine kinase (UTP)
   4-Amino-5-hydroxymethyl-2-methylpyrimidine + UTP -> 4-Amino-2-methyl-5-phosphomethylpyrimidine + H+ + UDP  (cytosol)
   Genes: WP_050639528.1

3. Hydroxymethylpyrimidine kinase (GTP)
   4-Amino-5-hydroxymethyl-2-methylpyrimidine + GTP -> 4-Amino-2-methyl-5-phosphomethylpyrimidine + GDP + H+  (cytosol)
   Genes: WP_050639528.1

4. Phosphopantothenate-cysteine ligase, EC 6.3.2.5
   D-4'-Phosphopantothenate + CTP + L-Cysteine -> N-((R)-4-Phosphopantothenoyl)-L-cysteine + CDP + H+ + Phosphate  (cytosol)

5. Oxygen Independent coproporphyrinogen-III oxidase
   2 S-Adenosyl-L-methionine + Coproporphyrinogen III + 2 Nicotinamide adenine dinucleotide phosphate - reduced + 2 Ferredoxin (oxidized form 4:2) -> 2 CO2 + 2 5'-Deoxyadenosine + 2 H+ + 2 L-Methionine + 2 Nicotinamide adenine dinucleotide phosphate + Protoporphyrinogen IX + 2 Ferredoxin (reduced form 4:2)  (cytosol)
   Genes: WP_055154797.1

6. 2C-methyl-D-erythritol 2,4 cyclodiphosphate dehydratase
   2-C-methyl-D-erythritol 2,4-cyclodiphosphate + H+ + Ferredoxin (reduced form 4:2) -> 1-hydroxy-2-methyl-2-(E)-butenyl 4-diphosphate + H2O + Ferredoxin (oxidized form 4:2)  (cytosol)
   Genes: WP_055154186.1

Genes: WP_055154797.1, WP_050639528.1, WP_055154186.1